# RNA processing > messenger ribonucleoparticle (mRNP) export > TREX/THO mRNP trafficking complex > helicase (UAP56)

Organism: Marchantia polymorpha
Source: MapMan bin assignment (PLAZA 5.0)

Genes assigned to this bin (1):
- Mapoly0029s0012

Identifier: 16.10.1.3
Parent bin: RNA processing > messenger ribonucleoparticle (mRNP) export > TREX/THO mRNP trafficking complex
